Starch and sucrose metabolism - Methylophaga marina
KEGG pathway mmaf00500
Organism: Methylophaga marina (Prokaryotes > Bacteria > other Gammaproteobacteria > Methylophaga)
Derived from the reference map by orthology, which does not show that the pathway is active here.
Class: Metabolism > Carbohydrate metabolism

Glycogen biosynthesis, glucose-1P => glycogen/starch (module M00854, complete in this genome)
Step 1: D-Glucose 1-phosphate => UDP-glucose. UTP + D-Glucose 1-phosphate <=> Diphosphate + UDP-glucose (R00289, EC 2.7.7.9). Catalysed by UTP--glucose-1-phosphate uridylyltransferase: galU (GCM100_05650).
Step 2: UDP-glucose => Amylose. Reaction R00292. No gene is listed for this step.
Step 3: From the substrate of step 1: D-Glucose 1-phosphate => ADP-glucose. ATP + D-Glucose 1-phosphate <=> Diphosphate + ADP-glucose (R00948, EC 2.7.7.27). Catalysed by glucose-1-phosphate adenylyltransferase: glgC (GCM100_26300).
Step 4: ADP-glucose => Amylose. ADP-glucose + Amylose <=> ADP + Amylose (R02421, EC 2.4.1.21). Catalysed by starch synthase: GCM100_23050.
Step 5: Amylose <=> Starch (R02110, EC 2.4.1.18). Catalysed by 1,4-alpha-glucan branching enzyme: glgB (GCM100_26290).

Glycogen degradation, glycogen => glucose-6P (module M00855, partly present)
Step 1: Starch => D-Glucose 1-phosphate. Starch + Orthophosphate <=> Amylose + D-Glucose 1-phosphate (R02111, EC 2.4.1.1). Catalysed by glycogen phosphorylase: glgP (GCM100_19940); 4-alpha-glucanotransferase: GCM100_26320.
Step 2: D-Glucose 1-phosphate <=> D-Glucose 6-phosphate (R08639, EC 5.4.2.2). Catalysed by phosphoglucomutase: GCM100_00040, GCM100_31100; phosphomannomutase / phosphoglucomutase: GCM100_11180.

Further reactions
D-Glucose 1-phosphate => CDP-glucose. CTP + D-Glucose 1-phosphate <=> Diphosphate + CDP-glucose (R00956, EC 2.7.7.33). Catalysed by glucose-1-phosphate cytidylyltransferase: rfbF (GCM100_10950).
D-Glucose => D-Glucose 6-phosphate. ATP + D-Glucose <=> ADP + D-Glucose 6-phosphate (R00299, EC 2.7.1.2). Catalysed by glucokinase: glk (GCM100_22700).
D-Glucose 6-phosphate <=> D-Fructose 6-phosphate (R00771, EC 5.3.1.9). Catalysed by glucose-6-phosphate isomerase: pgi (GCM100_26280).
Maltose => D-Glucose + Amylose. Amylose + n D-Glucose <=> n Maltose (R05196, EC 2.4.1.25). Catalysed by 4-alpha-glucanotransferase: GCM100_26320.
UDP-glucose => Sucrose 6'-phosphate. UDP-glucose + D-Fructose 6-phosphate <=> UDP + Sucrose 6'-phosphate (R00766, EC 2.4.1.14). Catalysed by sucrose-phosphate synthase: sps (GCM100_03330).
Sucrose 6'-phosphate => Sucrose. Sucrose 6'-phosphate + H2O <=> Sucrose + Orthophosphate (R00805, EC 3.1.3.24). Catalysed by sucrose-6-phosphatase: GCM100_03320.
D-Fructose => D-Fructose 6-phosphate. ATP + D-Fructose <=> ADP + D-Fructose 6-phosphate (R00760, EC 2.7.1.4). Catalysed by fructokinase: scrK (GCM100_03310).
Sucrose => D-Fructose + Amylose. Sucrose + Amylose <=> D-Fructose + Amylose (R01823, EC 2.4.1.4). Catalysed by amylosucrase: GCM100_03300.

Modules complete in this genome
Glycogen biosynthesis, glucose-1P => glycogen/starch (M00854)
